# Amino acid metabolism > biosynthesis > shikimate family

Organism: Secale cereale
Source: MapMan bin assignment (PLAZA 5.0)

Amino acid metabolism > biosynthesis > shikimate family > shikimate pathway (14):
GWHGASIY033126, GWHGASIY013238, GWHGASIY024969, GWHGASIY038410, GWHGASIY033166, GWHGASIY033164, GWHGASIY020907, GWHGASIY002843, GWHGASIY022319, GWHGASIY014855, GWHGASIY007288, GWHGASIY011696, GWHGASIY027546, GWHGASIY043668

Amino acid metabolism > biosynthesis > shikimate family > phenylalanine and tyrosine (15):
- GWHGASIY003547
- GWHGASIY040553
- GWHGASIY016066
- GWHGASIY042622
- GWHGASIY040557
- GWHGASIY008812
- GWHGASIY008826
- GWHGASIY006113
- GWHGASIY039751
- GWHGASIY031411
- GWHGASIY040552
- GWHGASIY040559
- GWHGASIY030658
- GWHGASIY006109
- GWHGASIY002308

Amino acid metabolism > biosynthesis > shikimate family > tryptophan (30):
GWHGASIY004819, GWHGASIY005450, GWHGASIY006356, GWHGASIY009248, GWHGASIY012842, GWHGASIY012843, GWHGASIY012848, GWHGASIY025133, GWHGASIY025720, GWHGASIY028621, GWHGASIY028765, GWHGASIY028766, GWHGASIY028767, GWHGASIY028768, GWHGASIY028773, GWHGASIY028774, GWHGASIY028775, GWHGASIY028791, GWHGASIY028931, GWHGASIY029859, GWHGASIY029870, GWHGASIY030010, GWHGASIY035704, GWHGASIY035769, GWHGASIY035847,
GWHGASIY035853, GWHGASIY038467, GWHGASIY038557, GWHGASIY039442, GWHGASIY039793

Identifier: 4.1.5
Parent bin: Amino acid metabolism > biosynthesis
Child terms with annotated genes: Amino acid metabolism > biosynthesis > shikimate family > shikimate pathway (14); Amino acid metabolism > biosynthesis > shikimate family > phenylalanine and tyrosine (15); Amino acid metabolism > biosynthesis > shikimate family > tryptophan (30)
